Metabolic network rhea_RAT of Rattus norvegicus (Rat): one group of reactions.

- L-glutamate gamma-semialdehyde dehydrogenase: L-glutamate 5-semialdehyde + NAD(+) + H2O <=> NADH + 2 H(+) + L-glutamate [generic compartment 1]. Genes: Aldh4a1
- succinate-semialdehyde dehydrogenase (NAD(+)): NADH + 2 H(+) + succinate <=> NAD(+) + succinate semialdehyde + H2O [generic compartment 1]. Genes: Aldh5a1
- 4-trimethylammoniobutyraldehyde dehydrogenase: NADH + 2 H(+) + 4-(trimethylamino)butanoate <=> NAD(+) + 4-(trimethylamino)butanal + H2O [generic compartment 1]. Genes: Aldh9a1
- aldehyde dehydrogenase [NAD(P)(+)]: NADP(+) + benzaldehyde + H2O <=> NADPH + 2 H(+) + benzoate [generic compartment 1]. Genes: Aldh3b1
- aldehyde dehydrogenase (NAD(+)): NADH + 2 H(+) + (2E,6E)-farnesoate <=> NAD(+) + (2E,6E)-farnesal + H2O [generic compartment 1]. Genes: Aldh3a2
- methylmalonate-semialdehyde dehydrogenase (CoA acylating): hydrogencarbonate + propanoyl-CoA + NADH + H(+) <=> CoA + NAD(+) + 2-methyl-3-oxopropanoate + H2O [generic compartment 1]. Genes: Aldh6a1
- methylmalonate-semialdehyde dehydrogenase (CoA acylating): hydrogencarbonate + propanoyl-CoA + NADH + H(+) <=> (S)-2-methyl-3-oxopropanoate + CoA + NAD(+) + H2O [generic compartment 1]. Genes: Aldh6a1
- aldehyde dehydrogenase (NAD(+)): NADH + 2 H(+) + (E)-hexadec-2-enoate <=> NAD(+) + (2E)-hexadecenal + H2O [generic compartment 1]. Genes: Aldh3a2 or Aldh3b1
- alcohol-forming fatty acyl-CoA reductase (NADPH): hexadecanoyl-CoA + 2 NADPH + 2 H(+) <=> CoA + 2 NADP(+) + hexadecan-1-ol [generic compartment 1]. Genes: Far1
- alcohol-forming fatty acyl-CoA reductase (NADPH): octadecanoyl-CoA + 2 NADPH + 2 H(+) <=> CoA + 2 NADP(+) + octadecan-1-ol [generic compartment 1]. Genes: Far1
- aldehyde dehydrogenase (NAD(+)): NADH + 2 H(+) + acrylate <=> NAD(+) + acrolein + H2O [generic compartment 1]. Genes: Aldh9a1
- aldehyde dehydrogenase [NAD(P)(+)]: nonanoate + NADPH + 2 H(+) <=> NADP(+) + nonanal + H2O [generic compartment 1]. Genes: Aldh3b1
- aldehyde dehydrogenase [NAD(P)(+)]: (2E)-octenal + NADP(+) + H2O <=> (2E)-octenoate + NADPH + 2 H(+) [generic compartment 1]. Genes: Aldh3b1
- aldehyde dehydrogenase [NAD(P)(+)]: (E)-non-2-enoate + NADPH + 2 H(+) <=> (E)-non-2-enal + NADP(+) + H2O [generic compartment 1]. Genes: Aldh3b1
- aldehyde dehydrogenase [NAD(P)(+)]: NADP(+) + octanal + H2O <=> NADPH + 2 H(+) + octanoate [generic compartment 1]. Genes: Aldh3b1
- aldehyde dehydrogenase [NAD(P)(+)]: NADP(+) + hexanal + H2O <=> NADPH + hexanoate + 2 H(+) [generic compartment 1]. Genes: Aldh3b1
- retinal dehydrogenase: NADH + all-trans-retinoate + 2 H(+) <=> all-trans-retinal + NAD(+) + H2O [generic compartment 1]. Genes: Hsd17b13 or Aldh1a1 or Aldh1a2 or Aldh1a3
- aldehyde dehydrogenase (NAD(+)): (5-hydroxyindol-3-yl)acetaldehyde + NAD(+) + H2O <=> NADH + 2 H(+) + (5-hydroxyindol-3-yl)acetate [generic compartment 1]. Genes: Aldh9a1
- L-aminoadipate-semialdehyde dehydrogenase: (S)-2-amino-6-oxohexanoate + NAD(+) + H2O <=> NADH + L-2-aminoadipate + 2 H(+) [generic compartment 1]. Genes: Aldh7a1
- aldehyde dehydrogenase (NAD(+)): NADH + 2 H(+) + imidazole-4-acetate <=> NAD(+) + imidazole-4-acetaldehyde + H2O [generic compartment 1]. Genes: Aldh9a1
- aminobutyraldehyde dehydrogenase: NADH + 2 H(+) + pentanoate <=> NAD(+) + pentanal + H2O [generic compartment 1]. Genes: Aldh9a1
- long-chain-aldehyde dehydrogenase: NADH + a long-chain fatty acid <=> NAD(+) + a long-chain fatty aldehyde + H2O [generic compartment 1]. Genes: Aldh3b1
- aldehyde dehydrogenase [NAD(P)(+)]: NADP(+) + an aldehyde + H2O <=> NADPH + a carboxylate [generic compartment 1]. Genes: Aldh3b1
- oxoglutarate dehydrogenase (succinyl-transferring): rheaG:10483 + 2-oxoglutarate <=> rheaG:10484 + CO2 [generic compartment 1]. Genes: Ogdh or Ogdhl
- 3-methyl-2-oxobutanoate dehydrogenase (2-methylpropanoyl-transferring): rheaG:10488 + 3-methyl-2-oxobutanoate <=> rheaG:10489 + CO2 [generic compartment 1]. Genes: Bckdha or Bckdhb
- aldehyde dehydrogenase (NAD(+)): NADH + a carboxylate <=> NAD(+) + an aldehyde + H2O [generic compartment 1]. Genes: Aldh1a1 or Aldh-pb or Aldh1b1 or Aldh3a1 or Aldh3a2 or Aldh3b1 or Aldh7a1 or Aldh9a1 or Aldh2
- aldehyde oxidase: an aldehyde + O2 + H2O <=> H2O2 + a carboxylate [generic compartment 1]. Genes: Aox1 or Aox2 or Aox3 or Aox4
- pyruvate dehydrogenase (acetyl-transferring): rheaG:10480 + pyruvate <=> rheaG:10481 + CO2 [generic compartment 1]. Genes: Pdha2 or Pdha1 or Pdhb
- alcohol-forming fatty acyl-CoA reductase (NADPH): a long-chain primary fatty alcohol + CoA + 2 NADP(+) <=> 2 NADPH + a long-chain fatty acyl-CoA [generic compartment 1]. Genes: Far1
- aldehyde dehydrogenase (NAD(+)): (E)-non-2-enoate + NADH + 2 H(+) <=> (E)-non-2-enal + NAD(+) + H2O [generic compartment 1]. Genes: Aldh3b1 or Aldh7a1
- retinal dehydrogenase: NADH + 9-cis-retinoate + 2 H(+) <=> 9-cis-retinal + NAD(+) + H2O [generic compartment 1]. Genes: Aldh1a1
- glyceraldehyde-3-phosphate dehydrogenase (phosphorylating): (2R)-3-phospho-glyceroyl phosphate + NADH + H(+) <=> NAD(+) + D-glyceraldehyde 3-phosphate + phosphate [generic compartment 1]. Genes: Gapdhs or Gapdh
- retinal dehydrogenase: retinal + NAD(+) + H2O <=> NADH + retinoate + 2 H(+) [generic compartment 1]. Genes: Aldh1a2 or Aldh1a3
- methylmalonate-semialdehyde dehydrogenase (CoA acylating): hydrogencarbonate + acetyl-CoA + NADH + H(+) <=> CoA + NAD(+) + 3-oxopropanoate + H2O [generic compartment 1]. Genes: Aldh6a1
- aldehyde dehydrogenase (NAD(+)): NADH + 2 H(+) + 3,4-dihydroxyphenylacetate <=> NAD(+) + 3,4-dihydroxyphenylacetaldehyde + H2O [generic compartment 1]. Genes: Aldh9a1
- aminobutyraldehyde dehydrogenase: NADH + 4-aminobutanoate + 2 H(+) <=> NAD(+) + 4-aminobutanal + H2O [generic compartment 1]. Genes: Aldh1a1 or Aldh9a1
- formaldehyde dehydrogenase: NADH + 2 H(+) + formate <=> formaldehyde + NAD(+) + H2O [generic compartment 1]. Genes: Aldh9a1
- aldehyde dehydrogenase (NAD(+)): decanoate + NADH + 2 H(+) <=> NAD(+) + decanal + H2O [generic compartment 1]. Genes: Aldh3a2
- aldehyde dehydrogenase (NAD(+)): dodecanal + NAD(+) + H2O <=> NADH + 2 H(+) + dodecanoate [generic compartment 1]. Genes: Aldh3a2
- tetradecanal + NAD(+) + H2O <=> NADH + 2 H(+) + tetradecanoate [generic compartment 1]. Genes: Aldh3a2
- hexadecanoate + NADH + 2 H(+) <=> NAD(+) + hexadecanal + H2O [generic compartment 1]. Genes: Aldh3a2 or Aldh3b1
- long-chain-aldehyde dehydrogenase: NADH + 2 H(+) + octadecanoate <=> NAD(+) + octadecanal + H2O [generic compartment 1]. Genes: Aldh3a2
- aldehyde dehydrogenase (NAD(+)): NADH + 2 H(+) + acetate <=> NAD(+) + acetaldehyde + H2O [generic compartment 1]. Genes: Aldh1a1 or Aldh9a1
- aldehyde dehydrogenase (NAD(+)): propanoate + NADH + 2 H(+) <=> NAD(+) + propanal + H2O [generic compartment 1]. Genes: Aldh1a1 or Aldh9a1
- aldehyde dehydrogenase (NAD(+)): butanal + NAD(+) + H2O <=> NADH + 2 H(+) + butanoate [generic compartment 1]. Genes: Aldh9a1
- aldehyde dehydrogenase (NAD(+)): NADH + hexanoate + 2 H(+) <=> NAD(+) + hexanal + H2O [generic compartment 1]. Genes: Aldh1a1 or Aldh7a1 or Aldh9a1
- aldehyde dehydrogenase (NAD(+)): NADH + 2 H(+) + heptanoate <=> NAD(+) + heptanal + H2O [generic compartment 1]. Genes: Aldh3a2
- NADH + 2 H(+) + octanoate <=> NAD(+) + octanal + H2O [generic compartment 1]. Genes: Aldh3a1 or Aldh3a2 or Aldh3b1 or Aldh7a1
- nonanoate + NADH + 2 H(+) <=> NAD(+) + nonanal + H2O [generic compartment 1]. Genes: Aldh3b1 or Aldh7a1
- betaine-aldehyde dehydrogenase: NADH + 2 H(+) + glycine betaine <=> NAD(+) + betaine aldehyde + H2O [generic compartment 1]. Genes: Aldh7a1
- benzaldehyde dehydrogenase (NAD(+)): NADH + 2 H(+) + benzoate <=> NAD(+) + benzaldehyde + H2O [generic compartment 1]. Genes: Aldh1a1 or Aldh3b1

Group: Oxidoreductases: acting on the aldehyde or oxo group of donors (EC 1.2)
